Organism: Polysphondylium violaceum. Proteins placed by automatic annotation (unreviewed entries).

Sub-pathway: (S)-3-hydroxy-3-methylglutaryl-CoA from 3-isovaleryl-CoA
Step 2 of 3: methylcrotonoyl-CoA carboxylase (EC 6.4.1.4). Genes: CYY_001257 (A0A8J4Q030)
  3-methylbut-2-enoyl-CoA + hydrogencarbonate + ATP = 3-methyl-(2E)-glutaconyl-CoA + ADP + phosphate + H(+) [RHEA:13589]

Pathway: L-leucine degradation (amino-acid degradation) in Polysphondylium violaceum.
